Glyoxylate cycle in Sphingobium yanoikuyae ATCC 51230

Class: Carbohydrate metabolism. Proteins placed by automatic annotation (unreviewed entries).

Sub-pathway: (S)-malate from isocitrate
Step 2 of 2: malate synthase (EC 2.3.3.9). Genes: glcB (HMPREF9718_00667, K9D1E4)
  glyoxylate + acetyl-CoA + H2O = (S)-malate + CoA + H(+) [RHEA:18181]
